# RNA homeostasis > RNA transport > RNA nuclear export > nuclear side machinery > TREX/THO ribonucleoparticle (RNP) trafficking complex > THO subcomplex > component *(THOC6/DWA1)

Organism: Solanum tuberosum
Source: MapMan bin assignment (Mercator4 v7, UniTato)

Genes assigned to this bin (1):
- Soltu.DM.07G011980

Identifier: 16.8.1.1.2.1.5
Parent bin: RNA homeostasis > RNA transport > RNA nuclear export > nuclear side machinery > TREX/THO ribonucleoparticle (RNP) trafficking complex > THO subcomplex
